# Protein modification > phosphorylation > TKL protein kinase superfamily > MLK protein kinase families > protein kinase (MLK-PP2C)

Organism: Coffea canephora
Source: MapMan bin assignment (PLAZA 5.0)

Genes assigned to this bin (1):
- Cc06_g20510

Identifier: 18.4.1.31.3
Parent bin: Protein modification > phosphorylation > TKL protein kinase superfamily > MLK protein kinase families
